Organism: Salmonella bongori serovar 66:z41:- str. SA19983605. Proteins placed by automatic annotation (unreviewed entries).

Sub-pathway: 7,8-dihydroneopterin triphosphate from GTP
Step 1 of 1: GTP cyclohydrolase I (EC 3.5.4.16). Genes: folE (LFZ56_07675, A0A248K7T1)
  GTP + H2O = 7,8-dihydroneopterin 3'-triphosphate + formate + H(+) [RHEA:17473]

Pathway: 7,8-dihydroneopterin triphosphate biosynthesis (cofactor biosynthesis) in Salmonella bongori serovar 66:z41:- str. SA19983605.
